# pericarditis

Organism: Mus musculus
Source: Rat Genome Database disease ontology annotations
Evidence codes: ISO sequence orthology

A pericardium disease that is characterized by an inflammation of the pericardium and has symptom chest pain.

Genes annotated directly (2):
- Col5a2 (collagen, type V, alpha 2): ISO from ClinVar PMID:25741868
- Prg4 (proteoglycan 4 (megakaryocyte stimulating factor, articular superficial zone protein)): ISO from CTD PMID:10545950

Identifier: DOID:1787
Synonyms: pleuropericarditis
Parent terms: is a pericardium disease
